UDP-alpha-D-glucuronate biosynthesis in Butyrivibrio fibrisolvens DSM 3071

Class: Nucleotide-sugar biosynthesis. Proteins placed by automatic annotation (unreviewed entries).

Sub-pathway: UDP-alpha-D-glucuronate from UDP-alpha-D-glucose
Step 1 of 1: UDP-glucose 6-dehydrogenase (EC 1.1.1.22). Genes: SAMN02745229_01581 (A0A1M5YMF6)
  UDP-alpha-D-glucose + 2 NAD(+) + H2O = UDP-alpha-D-glucuronate + 2 NADH + 3 H(+) [RHEA:23596]
